Glutamine biosynthesis in Candidatus Paceibacterota bacterium

Genome GCA_030583745.1 (Other_Bacteria); 1 of 6 orthologous groups present.

- GdhA, Glutamate dehydrogenase (COG0334; EC 1.4.1.2;EC 1.4.1.4): QY304_01805 (WKZ26813.1, 426 aa)
Not found in this genome: GlnA (COG0174), GltB1 (COG0067), GltB2 (COG0069), GltB3 (COG0070), GltD (COG0493)
